A KEGG organism pathway
Organism: Shewanella putrefaciens CN-32 (Prokaryotes > Bacteria > other Gammaproteobacteria > Shewanella)
Projected from a reference pathway through KEGG orthologs, so not all of it need apply to this organism.

Reactions
  3-Oxo-OPC8-CoA => OPC6-CoA. OPC6-CoA + Acetyl-CoA <=> CoA + 3-Oxo-OPC8-CoA (R07891, EC 2.3.1.16). Catalysed by acetyl-CoA acyltransferase: Sputcn32_0012, Sputcn32_2460.
  3-Oxo-OPC6-CoA => OPC4-CoA. OPC4-CoA + Acetyl-CoA <=> CoA + 3-Oxo-OPC6-CoA (R07895, EC 2.3.1.16). Catalysed by acetyl-CoA acyltransferase: Sputcn32_0012, Sputcn32_2460.
  3-Oxo-OPC4-CoA => (+)-7-Isojasmonic acid CoA. (+)-7-Isojasmonic acid CoA + Acetyl-CoA <=> CoA + 3-Oxo-OPC4-CoA (R07899, EC 2.3.1.16). Catalysed by acetyl-CoA acyltransferase: Sputcn32_0012, Sputcn32_2460.
  Phosphatidylcholine => (9Z,12Z,15Z)-Octadecatrienoic acid. Phosphatidylcholine + H2O <=> 1-Acyl-sn-glycero-3-phosphocholine + (9Z,12Z,15Z)-Octadecatrienoic acid (R07859, EC 3.1.1.4). Catalysed by phospholipase A1/A2: Sputcn32_3045.
  Phosphatidylcholine => (9Z,12Z,15Z)-Octadecatrienoic acid. Phosphatidylcholine + H2O <=> 2-Acyl-sn-glycero-3-phosphocholine + (9Z,12Z,15Z)-Octadecatrienoic acid (R07860, EC 3.1.1.32). Catalysed by phospholipase A1/A2: Sputcn32_3045.

The pathway described above: alpha-Linolenic acid metabolism - Shewanella putrefaciens CN-32
KEGG pathway spc00592
Class: Metabolism > Lipid metabolism
